Two-component system - Marinobacter shengliensis
KEGG pathway mshe02020
Organism: Marinobacter shengliensis (Prokaryotes > Bacteria > other Gammaproteobacteria > Marinobacter)
Projected from a reference pathway through KEGG orthologs, so not all of it need apply to this organism.
Class: Environmental Information Processing > Signal transduction

Two-component signal transduction systems enable bacteria to sense, respond, and adapt to changes in their environment or in their intracellular state. Each two-component system consists of a sensor protein-histidine kinase (HK) and a response regulator (RR). In the prototypical two-component pathway, the sensor HK phosphorylates its own conserved His residue in response to a signal(s) in the environment. Subsequently, the phosphoryl group of HK is transferred onto a specific Asp residue on the RR. The activated RR can then effect changes in cellular physiology, often by regulating gene expression. Two-component pathways thus often enable cells to sense and respond to stimuli by inducing changes in transcription.

Interactions and regulation (reference wiring, genes placed by orthology):
* Key: -> activation, -| inhibition, => induced expression, =| repressed expression, --- binding, -+- dissociation, ..> indirect effect, -/- lost interaction, ... state change.
* Orthophosphate is linked to phoR (relation type not given)
* phoR -> phoB (phosphorylation)
* Nitrate/Nitrite is linked to narX (relation type not given)
* narX -> narL (phosphorylation)
* narL => MAALD49_30840 [narG]; narH; MAALD49_30820 [narJ]; MAALD49_30810 [narI]
* MAALD49_10260 [rstB] -> MAALD49_10250 [rstA] (phosphorylation)
* cpxA -> cpxR (phosphorylation)
* cpxR => MAALD49_10590 [degP]
* csrA/MAALD49_40310 [csrA] => MAALD49_10680 [barA]
* MAALD49_10680 [barA] -> gacA/eraR (phosphorylation)
* L-Noradrenaline/L-Adrenaline -> MAALD49_02410 [qseC]
* MAALD49_02410 [qseC] -> pmrA (phosphorylation)
* pmrA => fliC; fliA; motA1 group (motA1, motA-1, motA, MAALD49_00370 [motA])
* Nitrogen is linked to ntrB/MAALD49_10870 [glnL] (relation type not given)
* ntrB/MAALD49_10870 [glnL] -> ntrC (phosphorylation)
* ntrC => MAALD49_07550 [glnA]
* Succinate/(S)-Malate/L-Aspartate is linked to MAALD49_09950 [dctB] (relation type not given)
* MAALD49_09950 [dctB] -> dctD (phosphorylation)
* pilS -> the complex of pilR + rpoN (phosphorylation)
* the complex of pilR + rpoN => pilA
* L-Noradrenaline/L-Adrenaline is linked to MAALD49_02410 [qseC] (relation type not given)
* the complex of pilJ + MAALD49_37510 [chpA] + pilI -> pilG; pilH (phosphorylation)
* the complex of MAALD49_14550 [cheA] + aer-1 group (aer-1, pctB, MAALD49_02200 [aer], MAALD49_03700 [aer], MAALD49_34740 [aer], MAALD49_02900 [mcp], MAALD49_09450 [mcp], MAALD49_09970 [mcp], MAALD49_21490 [mcp], MAALD49_23270 [mcp], MAALD49_23680 [mcp], MAALD49_24750 [mcp], MAALD49_27660 [mcp], MAALD49_28160 [mcp], MAALD49_37990 [mcp]) + MAALD49_14600 [cheW]/MAALD49_14610 [cheW] -> cheY; cheB1; cheV/MAALD49_21610 [cheV] (phosphorylation)
* cheB1 -| aer-1 group (demethylation)
* cheR1 -> aer-1 group (methylation)
* MAALD49_37510 [chpA] -> chpB (phosphorylation)
* chpB -| pilJ (demethylation)
* pilK -> pilJ (methylation)
* Fe-enterobactin is linked to MAALD49_35150 [pfeS] (relation type not given)
* MAALD49_35150 [pfeS] -> MAALD49_35160 [pfeR] (phosphorylation)
* MAALD49_05500 [algZ] -> algR (phosphorylation)
* Oxygen is linked to MAALD49_13440 [fixL] (relation type not given)
* MAALD49_13440 [fixL] -> MAALD49_13430 [fixJ] (phosphorylation)
* MAALD49_13430 [fixJ] => nifA-2
* fleQ => MAALD49_14270 [flrB]
* MAALD49_14270 [flrB] -> fleR (phosphorylation)
* rpoN => MAALD49_14270 [flrB]
* roxS -> MAALD49_02520 [regA] (phosphorylation)
* MAALD49_02520 [regA] => nifA-2; MAALD49_08780 [UQCRFS1]; MAALD49_08790 [CYTB]; MAALD49_08800 [CYC1]; ccoN2; ccoO2; ccoQ1; ccoP; MAALD49_19840 [cydA]; cioB
* MAALD49_17140 [sagS] -> MAALD49_14370 [hptB] (phosphorylation)
* MAALD49_14370 [hptB] -> MAALD49_14360 [hsbR] (phosphorylation)
* MAALD49_14360 [hsbR] -| MAALD49_14350 [hsbA] (phosphorylation)
* MAALD49_14350 [hsbA] -| flgM
* flgM -| fliA
* MAALD49_21050 [two-component system, sensor histidine kinase] -> MAALD49_14370 [hptB] (phosphorylation)
* MAALD49_33750 [two-component system, sensor histidine kinase] -> MAALD49_14370 [hptB] (phosphorylation)

Genes:
* phoR (MAALD49_35800): phosphate regulon sensor protein PhoR [K07636; EC 2.7.13.3]
* phoB (MAALD49_35790): DNA-binding response regulator [K07657]
* phoD (MAALD49_26010): alkaline phosphatase [K01113; EC 3.1.3.1]
* phoD (MAALD49_35920): alkaline phosphatase [K01113; EC 3.1.3.1]
* MAALD49_34800: membrane protein [K02040]
* MAALD49_36110: phosphate ABC transporter substrate-binding protein [K02040]
* cpxA (MAALD49_28390): two-component sensor histidine kinase [K07640; EC 2.7.13.3]
* cpxR (MAALD49_28400): DNA-binding response regulator [K07662]
* MAALD49_10260: hypothetical protein [K07639; EC 2.7.13.3]
* MAALD49_10250: DNA-binding response regulator [K07661]
* MAALD49_10590: serine peptidase [K04771; EC 3.4.21.107]
* cheY (MAALD49_01070): response regulator [K07771]
* MAALD49_31330: copper transporter [K07796]
* MAALD49_31320: hypothetical protein [K07798]
* cusA (MAALD49_31310): cation transporter [K07787]
* MAALD49_02410: two-component sensor histidine kinase [K07645; EC 2.7.13.3]
* pmrA (MAALD49_02420): DNA-binding response regulator [K07666]
* fliC (MAALD49_25360): flagellin [K02406]
* fliC (MAALD49_25380): flagellin [K02406]
* fliA (MAALD49_14520): RNA polymerase sigma factor FliA [K02405]
* MAALD49_00370: flagellar motor protein PomA [K02556]
* motA1 (MAALD49_02640): flagellar motor protein PomA [K02556]
* motA-1 (MAALD49_14570): flagellar motor protein [K02556]
* motA (MAALD49_27560): flagellar motor protein MotA [K02556]
* MAALD49_00670: heme A synthase [K02259; EC 1.17.99.9]
* dnaA (MAALD49_00010): chromosomal replication initiator protein DnaA [K02313]
* MAALD49_35150: two-component sensor histidine kinase [K19609; EC 2.7.13.3]
* MAALD49_35160: DNA-binding response regulator [K19610]
* MAALD49_05500: alginate O-acetyltransferase [K08082; EC 2.7.13.3]
* algR (MAALD49_05490): positive alginate biosynthesis regulatory protein [K08083]
* narX (MAALD49_30860): histidine kinase [K07673; EC 2.7.13.3]
* narL (MAALD49_30870): DNA-binding response regulator [K07684]
* MAALD49_30840: nitrate reductase subunit alpha [K00370; EC 1.7.5.1, 1.7.99.-]
* narH (MAALD49_30830): respiratory nitrate reductase subunit beta [K00371; EC 1.7.5.1, 1.7.99.-]
* MAALD49_30810: respiratory nitrate reductase subunit gamma [K00374; EC 1.7.5.1, 1.7.99.-]
* MAALD49_30820: nitrate reductase molybdenum cofactor assembly chaperone [K00373]
* MAALD49_33650: hypothetical protein [K07675; EC 2.7.13.3]
* MAALD49_10680: histidine kinase [K07678; EC 2.7.13.3]
* gacA (MAALD49_21470): response regulator GacA [K07689]
* eraR (MAALD49_33640): DNA-binding response regulator [K07689]
* csrA (MAALD49_23570): carbon storage regulator [K03563]
* MAALD49_40310: hypothetical protein [K03563]
* MAALD49_05630: hypothetical protein [K07679; EC 2.7.13.3]
* MAALD49_26170: hypothetical protein [K02651]
* MAALD49_26160: hypothetical protein [K02279]
* MAALD49_26150: secretin [K02280]
* MAALD49_26140: hypothetical protein [K02282]
* MAALD49_26130: type II secretion system protein E [K02283; EC 7.4.2.8]
* MAALD49_26120: type II secretion system protein F [K12510]
* MAALD49_26110: hypothetical protein [K12511]
* MAALD49_25960: TPR repeat-containing protein [K27079]
* MAALD49_26090: hypothetical protein [K27080]
* glnD (MAALD49_25000): bifunctional uridylyltransferase/uridylyl-removing enzyme [K00990; EC 2.7.7.59]
* ntrB (MAALD49_07530): PAS domain-containing sensor histidine kinase [K07708; EC 2.7.13.3]
* MAALD49_10870: hypothetical protein [K07708; EC 2.7.13.3]
* ntrC (MAALD49_07520): sigma-54-dependent Fis family transcriptional regulator [K07712]
* MAALD49_07550: glutamine synthetase [K01915; EC 6.3.1.2]
* nifA-2 (MAALD49_40640): Nif-specific regulatory protein [K02584]
* MAALD49_06480: Fis family transcriptional regulator [K07713]
* atoE (MAALD49_12220): short-chain fatty acid transporter [K02106]
* ivdA (MAALD49_12550): acetyl-CoA acetyltransferase [K00626; EC 2.3.1.9]
* fadI (MAALD49_14090): acetyl-CoA acetyltransferase [K00626; EC 2.3.1.9]
* MAALD49_24420: acetyl-CoA acetyltransferase [K00626; EC 2.3.1.9]
* MAALD49_26730: acyl-CoA thiolase [K00626; EC 2.3.1.9]
* MAALD49_32150: acetyl-CoA acetyltransferase [K00626; EC 2.3.1.9]
* MAALD49_09950: two-component sensor histidine kinase [K10125; EC 2.7.13.3]
* dctD (MAALD49_09960): C4-dicarboxylate ABC transporter [K10126]
* pilS (MAALD49_08580): sensor protein PilS [K02668; EC 2.7.13.3]
* pilR (MAALD49_08570): type 4 fimbriae expression regulatory protein PilR [K02667]
* rpoN (MAALD49_26920): RNA polymerase sigma-54 factor [K03092]
* pilA (MAALD49_26520): pilin [K02650]
* pilA (MAALD49_26570): pilin [K02650]
* cheR1 (MAALD49_21600): chemotaxis protein methyltransferase 1 [K00575; EC 2.1.1.80]
* MAALD49_02900: methyl-accepting chemotaxis protein [K03406]
* MAALD49_09450: methyl-accepting chemotaxis protein [K03406]
* MAALD49_09970: methyl-accepting chemotaxis protein [K03406]
* pctB (MAALD49_20030): methyl-accepting chemotaxis protein PctB [K03406]
* MAALD49_21490: hypothetical protein [K03406]
* MAALD49_23270: methyl-accepting chemotaxis protein [K03406]
* MAALD49_23680: chemotaxis transducer [K03406]
* MAALD49_24750: methyl-accepting chemotaxis protein [K03406]
* MAALD49_27660: chemotaxis transducer [K03406]
* MAALD49_28160: chemotaxis transducer [K03406]
* MAALD49_37990: methyl-accepting chemotaxis protein [K03406]
* MAALD49_02200: chemotaxis protein [K03776]
* MAALD49_03700: methyl-accepting chemotaxis protein [K03776]
* aer-1 (MAALD49_26220): aerotaxis receptor [K03776]
* MAALD49_34740: chemotaxis protein [K03776]
* MAALD49_14600: chemotaxis protein CheW [K03408]
* MAALD49_14610: chemotaxis protein CheW [K03408]
* MAALD49_14550: chemotaxis protein CheA [K03407; EC 2.7.13.3]
* cheY (MAALD49_14530): response regulator [K03413]
* cheB1 (MAALD49_14560): chemotaxis response regulator protein-glutamate methylesterase of group 1 operon [K03412; EC 3.1.1.61, 3.5.1.44]
* MAALD49_21610: chemotaxis protein CheW [K03415]
* cheV (MAALD49_33320): chemotaxis protein CheW [K03415]
* pilK (MAALD49_37500): methyltransferase PilK [K02661]
* pilJ (MAALD49_37490): protein PilJ [K02660]
* pilI (MAALD49_37480): protein PilI [K02659]
* MAALD49_37510: hypothetical protein [K06596]
* pilG (MAALD49_37460): protein PilG [K02657]
* pilH (MAALD49_37470): protein PilH [K02658]
* chpB (MAALD49_37520): protein-glutamate methylesterase [K06597]
* MAALD49_37530: chemotaxis protein [K06598]
* MAALD49_00850: ABC transporter substrate-binding protein [K11688]
* MAALD49_02910: ABC transporter substrate-binding protein [K11688]
* MAALD49_03010: C4-dicarboxylate ABC transporter [K11688]
* MAALD49_03540: C4-dicarboxylate ABC transporter [K11688]
* MAALD49_28070: ABC transporter substrate-binding protein [K11688]
* MAALD49_34560: ABC transporter substrate-binding protein [K11688]
* MAALD49_00860: hypothetical protein [K11689]
* MAALD49_03000: hypothetical protein [K11689]
* MAALD49_03550: C4-dicarboxylate ABC transporter permease [K11689]
* MAALD49_34570: hypothetical protein [K11689]
* MAALD49_00870: C4-dicarboxylate ABC transporter [K11690]
* MAALD49_02990: C4-dicarboxylate ABC transporter [K11690]
* MAALD49_03560: C4-dicarboxylate ABC transporter [K11690]
* MAALD49_34580: C4-dicarboxylate ABC transporter [K11690]
* MAALD49_13440: hypothetical protein [K14986; EC 2.7.13.3]
* MAALD49_13430: DNA-binding response regulator [K14987]
* fleQ (MAALD49_14260): sigma-54-dependent Fis family transcriptional regulator [K10941]
* MAALD49_14270: sensor histidine kinase [K10942; EC 2.7.13.3]
* fleR (MAALD49_14280): sigma-54-dependent Fis family transcriptional regulator [K10943]
* vfr (MAALD49_35320): cyclic AMP receptor-like protein [K10914]
* roxS (MAALD49_02530): two-component sensor histidine kinase [K15011; EC 2.7.13.3]
* MAALD49_02520: DNA-binding response regulator [K15012]
* MAALD49_08780: ubiquinol-cytochrome c reductase iron-sulfur subunit [K00411; EC 7.1.1.8]
* MAALD49_08790: cytochrome b [K00412]
* MAALD49_08800: cytochrome c1 [K00413]
* ccoN2 (MAALD49_16990): cbb3-type cytochrome c oxidase subunit I [K00404; EC 7.1.1.9]
* ccoO2 (MAALD49_16980): cbb3-type cytochrome c oxidase subunit II [K00405]
* ccoQ1 (MAALD49_16970): cytochrome C oxidase cbb3-type subunit CcoQ [K00407]
* ccoP (MAALD49_16960): Cbb3-type cytochrome c oxidase subunit [K00406]
* MAALD49_19840: cytochrome ubiquinol oxidase subunit I [K00425; EC 7.1.1.7]
* cioB (MAALD49_19830): cytochrome oxidase subunit II [K00426; EC 7.1.1.7]
* MAALD49_07880: hypothetical protein [K12340]
* MAALD49_11930: membrane protein [K12340]
* MAALD49_18130: sugar ABC transporter substrate-binding protein [K01991]
* MAALD49_25880: polysaccharide export protein Wza [K01991]
* ptpA (MAALD49_17480): phosphotyrosine protein phosphatase [K25307; EC 3.1.3.48]
* MAALD49_25870: protein-tyrosine-phosphatase [K25307; EC 3.1.3.48]
* MAALD49_25860: protein-tyrosine kinase [K16692; EC 2.7.10.3]
* wecB (MAALD49_25740): UDP-N-acetylglucosamine 2-epimerase [K01791; EC 5.1.3.14]
* wecC (MAALD49_25750): UDP-N-acetyl-D-mannosamine dehydrogenase [K02472; EC 1.1.1.336]
* femI (MAALD49_29130): ECF sigma factor FemI [K23514]
* fecR (MAALD49_29140): sensor [K07165]
* MAALD49_17140: hybrid sensor histidine kinase/response regulator [K20973; EC 2.7.13.3]
* MAALD49_21050: histidine kinase [K20974; EC 2.7.13.3]
* MAALD49_33750: hypothetical protein [K20975; EC 2.7.13.3]
* MAALD49_14370: hypothetical protein [K20976]
* MAALD49_14360: fused response regulator/phosphatase [K20977]
* MAALD49_14350: STAS domain-containing protein [K20978]
* flgM (MAALD49_21630): flagellar biosynthesis protein FlgM [K02398]
